L-cysteine biosynthesis in Jiangella ureilytica

Class: Amino-acid biosynthesis. Proteins placed by automatic annotation (unreviewed entries).

Sub-pathway: L-cysteine from L-homocysteine and L-serine
Step 1 of 2: cystathionine beta-synthase (EC 4.2.1.22). Genes: E1212_16760 (A0A4R4RLJ6)
  L-homocysteine + L-serine = L,L-cystathionine + H2O [RHEA:10112]
